A KEGG organism pathway
Organism: Verrucomicrobium sp. GAS474 (Prokaryotes > Bacteria > Verrucomicrobiota > Verrucomicrobium)
The steps and any description are KEGG's general ones. This genome's genes are matched to them by orthology.

Reactions
5-Fluoromuconolactone => 2-Maleylacetate. 5-Fluoromuconolactone + H2O <=> 2-Maleylacetate + Hydrofluoric acid (R08120, EC 3.1.1.45). Catalysed by carboxymethylenebutenolidase: SAMN05444156_0719.
4-Fluoromuconolactone => 2-Maleylacetate. 4-Fluoromuconolactone + H2O <=> 2-Maleylacetate + Hydrofluoric acid (R08121, EC 3.1.1.45). Catalysed by carboxymethylenebutenolidase: SAMN05444156_0719.

Name of this pathway: Fluorobenzoate degradation - Verrucomicrobium sp. GAS474
KEGG pathway veg00364
Class: Metabolism > Xenobiotics biodegradation and metabolism
